Biotin metabolism in Sungouiella intermedia
Subsystem of Candida_intermedia (sint-GEM), a genome-scale metabolic model of Sungouiella intermedia. It holds 11 reactions and 8 genes.

1. acetyl-CoA carboxylase, reaction, EC 6.3.4.14
   acetyl-CoA + ATP + bicarbonate → ADP + H+ + malonyl-CoA + phosphate  (cytoplasm)
   Genes: YDL141W [Candida_intermedia@Seq_182] and YNR016C [Candida_intermedia@Seq_219]
   KEGG R00742; MetaNetX MNXR95219

2. adenosylmethionine-8-amino-7-oxononanoate transaminase, EC 2.6.1.62
   8-amino-7-oxononanoate + S-adenosyl-L-methionine ⇌ 7,8-diaminononanoate + S-adenosyl-4-methylthio-2-oxobutanoate  (cytoplasm)
   Genes: YNR058W [Candida_intermedia@Seq_3829]
   KEGG R03231; MetaNetX MNXR95806

3. dethiobiotin synthase, EC 6.3.3.3
   7,8-diaminononanoate + ATP + CO2 ⇌ ADP + dethiobiotin + 3 H+ + phosphate  (cytoplasm)
   Genes: YNR057C [Candida_intermedia@Seq_4506]
   KEGG R03182; MetaNetX MNXR97180

4. biotin synthase, EC 2.8.1.6
   dethiobiotin + polysulphur ⇌ biotin + 2 H+  (cytoplasm)
   Genes: YGR286C [Candida_intermedia@Seq_719]

5. biotin-[acetyl-CoA-carboxylase] ligase, EC 6.3.4.-, 6.3.4.10, 6.3.4.11, 6.3.4.15, 6.3.4.9
   ATP + biotin + H+ → biotinyl-5'-AMP + diphosphate  (cytoplasm)
   Genes: YDL141W [Candida_intermedia@Seq_182]
   Evidence: PMID 9688262
   KEGG R01074; MetaNetX MNXR96208

6. B-ketoacyl-ACP synthase (acetoacetyl-ACP), EC 2.3.1.41
   acetyl-ACP + carboxyacetyl-ACP + H+ → CO2 + ACP1 + acetoacetyl-ACP  (mitochondrion)
   Genes: (YER061C [Candida_intermedia@Seq_59] and YKL192C [Candida_intermedia@Seq_1734]) or (YER061C [Candida_intermedia@Seq_59] and YKL192C [Candida_intermedia@Seq_3635])
   Evidence: PMID 8412701

7. 3-oxoacyl-ACP reductase (3-hydroxybutanoyl-ACP), EC 1.1.1.100
   H+ + NADPH + acetoacetyl-ACP → NADP(+) + 3-hydroxybutanoyl-ACP  (mitochondrion)
   Genes: YKL055C [Candida_intermedia@Seq_589]
   Evidence: PMID 9388293

8. B-ketoacyl-ACP synthase (3-oxo-hexanoyl-ACP), EC 2.3.1.41
   carboxyacetyl-ACP + H+ + butanoyl-ACP → CO2 + ACP1 + 3-oxo-hexanoyl-ACP  (mitochondrion)
   Genes: (YER061C [Candida_intermedia@Seq_59] and YKL192C [Candida_intermedia@Seq_1734]) or (YER061C [Candida_intermedia@Seq_59] and YKL192C [Candida_intermedia@Seq_3635])
   Evidence: PMID 8412701

9. 3-oxoacyl-ACP reductase (3-hydroxyhexanoyl-ACP), EC 1.1.1.100
   H+ + NADPH + 3-oxo-hexanoyl-ACP → NADP(+) + 3-hydroxyhexanoyl-ACP  (mitochondrion)
   Genes: YKL055C [Candida_intermedia@Seq_589]
   Evidence: PMID 9388293

10. B-ketoacyl-ACP synthase (3-oxo-octanoyl-ACP), EC 2.3.1.41
   carboxyacetyl-ACP + H+ + hexanoyl-ACP → CO2 + ACP1 + 3-oxo-octanoyl-ACP  (mitochondrion)
   Genes: (YER061C [Candida_intermedia@Seq_59] and YKL192C [Candida_intermedia@Seq_1734]) or (YER061C [Candida_intermedia@Seq_59] and YKL192C [Candida_intermedia@Seq_3635])
   Evidence: PMID 8412701

11. 3-oxoacyl-ACP reductase (3-hydroxyoctanoyl-ACP), EC 1.1.1.100
   H+ + NADPH + 3-oxo-octanoyl-ACP → NADP(+) + 3-hydroxyoctanoyl-ACP  (mitochondrion)
   Genes: YKL055C [Candida_intermedia@Seq_589]
   Evidence: PMID 9388293

Genes: YDL141W, YNR016C, YNR058W, YGR286C, YNR057C, YER061C, YKL192C, YKL055C